# RNA polymerase - Streptomyces aquilus
KEGG pathway saqu03020
Organism: Streptomyces aquilus (Prokaryotes > Bacteria > Actinomycetota > Streptomyces)
Derived from the reference map by orthology, which does not show that the pathway is active here.
Class: Genetic Information Processing > Transcription

Genes
EJC51_29240: DNA-directed RNA polymerase subunit alpha [K03040; EC 2.7.7.6]
rpoB (EJC51_29000): DNA-directed RNA polymerase subunit beta [K03043; EC 2.7.7.6]
EJC51_29005: DNA-directed RNA polymerase subunit beta' [K03046; EC 2.7.7.6]
EJC51_09945: DNA-directed RNA polymerase subunit omega [K03060; EC 2.7.7.6]
